Hopanoid biosynthesis in Paenibacillus selenitireducens

Class: Secondary metabolite biosynthesis. Proteins placed by automatic annotation (unreviewed entries).

Other members. Genes: BVG16_00050 (A0A1T2XLP5), BVG16_01315 (A0A1T2XMB8)
